One subsystem of AGORA2 Bacillus cereus Rock3 28, a genome-scale metabolic model of Bacillus cereus Rock3 28, version 2.01: 9 reactions and 20 genes.

1. 5aizc decarboxylase, EC 4.1.1.21
   5-amino-1-(5-phospho-D-ribosyl)imidazole-4-carboxylate + H+ -> 5-amino-1-(5-phospho-D-ribosyl)imidazole + CO2  (cytosol)
   Genes: (Bacillus_cereus_Rock3_28__.RAST.CDS.401 and Bacillus_cereus_Rock3_28__.RAST.CDS.400) or Bacillus_cereus_Rock3_28__.RAST.CDS.400 or Bacillus_cereus_Rock3_28__.RAST.CDS.401

2. adenosine hydrolase, EC 3.2.2.8
   Adenosine + H2O -> Adenine + D-ribose  (cytosol)
   Genes: Bacillus_cereus_Rock3_28__.RAST.CDS.4655 or Bacillus_cereus_Rock3_28__.RAST.CDS.6315 or Bacillus_cereus_Rock3_28__.RAST.CDS.6068 or Bacillus_cereus_Rock3_28__.RAST.CDS.5029 or Bacillus_cereus_Rock3_28__.RAST.CDS.6470 or Bacillus_cereus_Rock3_28__.RAST.CDS.2678 or Bacillus_cereus_Rock3_28__.RAST.CDS.6471 or Bacillus_cereus_Rock3_28__.RAST.CDS.3398 or Bacillus_cereus_Rock3_28__.RAST.CDS.2260 or Bacillus_cereus_Rock3_28__.RAST.CDS.2543

3. Purine-Nucleoside Phosphorylase (Deoxyadenosine), EC 2.4.2.1
   2-deoxyadenosine + phosphate <-> 2-Deoxy-D-ribose 1-phosphate + Adenine  (cytosol)
   Genes: Bacillus_cereus_Rock3_28__.RAST.CDS.4843 or Bacillus_cereus_Rock3_28__.RAST.CDS.6479 or Bacillus_cereus_Rock3_28__.RAST.CDS.3943 or Bacillus_cereus_Rock3_28__.RAST.CDS.1403

4. Purine-Nucleoside Phosphorylase (Deoxyguanosine), EC 2.4.2.1, 2.4.2.4
   Deoxyguanosine + phosphate <-> 2-Deoxy-D-ribose 1-phosphate + Guanine  (cytosol)
   Genes: Bacillus_cereus_Rock3_28__.RAST.CDS.1403 or Bacillus_cereus_Rock3_28__.RAST.CDS.3943 or Bacillus_cereus_Rock3_28__.RAST.CDS.6479 or Bacillus_cereus_Rock3_28__.RAST.CDS.4843

5. Purine-Nucleoside Phosphorylase (Deoxyinosine), EC 2.4.2.1, 2.4.2.4
   Deoxyinosine + phosphate <-> 2-Deoxy-D-ribose 1-phosphate + Hypoxanthine  (cytosol)
   Genes: Bacillus_cereus_Rock3_28__.RAST.CDS.4843 or Bacillus_cereus_Rock3_28__.RAST.CDS.3943 or Bacillus_cereus_Rock3_28__.RAST.CDS.6479 or Bacillus_cereus_Rock3_28__.RAST.CDS.1403

6. Purine-Nucleoside Phosphorylase (Inosine), EC 2.4.2.1, 2.4.2.15
   Inosine + phosphate <-> Hypoxanthine + alpha-D-Ribose 1-phosphate  (cytosol)
   Genes: Bacillus_cereus_Rock3_28__.RAST.CDS.1403 or Bacillus_cereus_Rock3_28__.RAST.CDS.4843 or Bacillus_cereus_Rock3_28__.RAST.CDS.6479 or Bacillus_cereus_Rock3_28__.RAST.CDS.3943

7. Purine-Nucleoside Phosphorylase (Guanosine), EC 2.4.2.1, 2.4.2.15
   Guanosine + phosphate <-> Guanine + alpha-D-Ribose 1-phosphate  (cytosol)
   Genes: Bacillus_cereus_Rock3_28__.RAST.CDS.6479 or Bacillus_cereus_Rock3_28__.RAST.CDS.3943 or Bacillus_cereus_Rock3_28__.RAST.CDS.4843 or Bacillus_cereus_Rock3_28__.RAST.CDS.1403

8. 5-Nucleotidase (IMP), EC 3.1.3.5, 3.1.3.99
   H2O + IMP -> Inosine + phosphate  (cytosol)
   Genes: Bacillus_cereus_Rock3_28__.RAST.CDS.3929

9. xanthine phosphoribosyltransferase, EC 2.4.2.22, 2.4.2.8
   5-Phospho-alpha-D-ribose 1-diphosphate + Xanthine -> Diphosphate + Xanthosine 5-phosphate  (cytosol)
   Genes: (Bacillus_cereus_Rock3_28__.RAST.CDS.4696 or Bacillus_cereus_Rock3_28__.RAST.CDS.66) or Bacillus_cereus_Rock3_28__.RAST.CDS.1467

Subsystem: Purine catabolism